Fatty acid beta-oxidation in Paraplanobispora takensis

Class: Lipid metabolism. Proteins placed by automatic annotation (unreviewed entries).

Member: 3-hydroxyacyl-CoA dehydrogenase (EC 1.1.1.35). Genes: Pta02_16700 (A0A8J3WU82)
  a (3S)-3-hydroxyacyl-CoA + NAD(+) = a 3-oxoacyl-CoA + NADH + H(+) [RHEA:22432]
